Organism: Corynebacterium endometrii. Proteins placed by automatic annotation (unreviewed entries).

Sub-pathway: nicotinate D-ribonucleotide from nicotinate
Step 1 of 1: nicotinate phosphoribosyltransferase (EC 6.3.4.21). Genes: pncB1 (CENDO_09155, A0A4P7QHD1)
  5-phospho-alpha-D-ribose 1-diphosphate + nicotinate + ATP + H2O = nicotinate beta-D-ribonucleotide + ADP + phosphate + diphosphate [RHEA:36163]

Sub-pathway: quinolinate from L-kynurenine
Step 3 of 3: 3-hydroxyanthranilate 3,4-dioxygenase (EC 1.13.11.6). Genes: nbaC (CENDO_03480, A0A4P7QF31)
  3-hydroxyanthranilate + O2 = (2Z,4Z)-2-amino-3-carboxymuconate 6-semialdehyde [RHEA:17953]

Sub-pathway: nicotinate D-ribonucleotide from quinolinate
Step 1 of 1: nicotinate-nucleotide diphosphorylase (carboxylating) (EC 2.4.2.19). Genes: nadC (CENDO_02440, A0A4P7QFQ9)
  nicotinate beta-D-ribonucleotide + CO2 + diphosphate = quinolinate + 5-phospho-alpha-D-ribose 1-diphosphate + 2 H(+) [RHEA:12733]

Sub-pathway: deamido-NAD(+) from nicotinate D-ribonucleotide
Step 1 of 1: nicotinate-nucleotide adenylyltransferase (EC 2.7.7.18). Genes: nadD (CENDO_08685, A0A4P7QJN9)
  nicotinate beta-D-ribonucleotide + ATP + H(+) = deamido-NAD(+) + diphosphate [RHEA:22860]

Sub-pathway: NAD(+) from deamido-NAD(+) (ammonia route)
Step 1 of 1: NAD(+) synthase (EC 6.3.1.5). Genes: nadE (CENDO_09215, A0A4P7QJX8)
  deamido-NAD(+) + NH4(+) + ATP = AMP + diphosphate + NAD(+) + H(+) [RHEA:21188]

Pathway: NAD(+) biosynthesis (cofactor biosynthesis) in Corynebacterium endometrii.
